MapMan bin: Cell division > DNA replication > preinitiation > MCM replicative DNA helicase complex > component MCM6
Species: Cucumis sativus
Database: MapMan bin assignment (MapMan store resource 536)
Identifier: 13.1.1.2.5
Parent bin: Cell division > DNA replication > preinitiation > MCM replicative DNA helicase complex

Genes assigned to this bin (1):
- csav3_6g053180
